Fatty Acid Degradation in unclassified Roseburia (metagenomic species pangenome msp_1716)
Subsystem of Gut microbiome atlas model msp_1716, a genome-scale metabolic model of unclassified Roseburia (metagenomic species pangenome msp_1716). It holds 3 reactions.
The model file names no subsystems; reactions are grouped by the subsystem or pathway that their identifiers have in BiGG, VMH, KEGG or MetaCyc, so a group may be only a fragment of its pathway.

1. (S)-3-Hydroxybutanoyl-CoA hydro-lyase (rxn02167), EC 4.2.1.17
   (S)-3-Hydroxybutyryl-CoA ⇌ H2O + Crotonyl-CoA  (cytosol)

2. primary_alcohol:NAD+ oxidoreductase (rxn05871), EC 1.1.1.1, 1.1.1.71
   NADH + H+ + RCHO → NAD + 1-Alcohol  (cytosol)

3. Rubredoxin:NAD+ oxidoreductase (rxn06071), EC 1.18.1.1, 1.18.1.4
   NAD + Reduced rubredoxin ⇌ NADH + H+ + Oxidized rubredoxin  (cytosol)